Organism: Stenotrophomonas humi. Proteins placed by automatic annotation (unreviewed entries).

Sub-pathway: KDO(2)-lipid A from CMP-3-deoxy-D-manno-octulosonate and lipid IV(A)
Step 3 of 4: Kdo2-lipid IVA acyltransferase (EC 2.3.1.241). Genes: lpxL (ABB26_07020, A0A0R0C4R4)
  an alpha-Kdo-(2->4)-alpha-Kdo-(2->6)-lipid IVA + a fatty acyl-[ACP] = an alpha-Kdo-(2->4)-alpha-Kdo-(2->6)-(acyl)-lipid IVA + holo-[ACP] [RHEA:69396]

Not placed at a step:
Other members. Genes: acpP (ABB26_03805, A0A0R0C8A8)

Pathway: KDO(2)-lipid A biosynthesis (glycolipid biosynthesis) in Stenotrophomonas humi.
